L-histidine degradation into L-glutamate in Chloroceryle aenea

Class: Amino-acid degradation. Proteins placed by automatic annotation (unreviewed entries).

Sub-pathway: N-formimidoyl-L-glutamate from L-histidine
Step 3 of 3: imidazolonepropionase (EC 3.5.2.7). Genes: Amdhd1 (CHLAEN_R13097, A0A7K9U9U0)
  4-imidazolone-5-propanoate + H2O = N-formimidoyl-L-glutamate [RHEA:23660]

Not placed at a step:
Other members. Genes: Ftcd (CHLAEN_R08804, A0A7K9TNQ3)
